Lysine metabolism in Pseudomonas mendocina NEB698
Subsystem of AGORA2 Pseudomonas mendocina NEB698, a genome-scale metabolic model of Pseudomonas mendocina NEB698, version 2.01. It holds 7 reactions and 6 genes.
Reactions are grouped by the subsystem they have in other AGORA2 strains.

1. L-2-Amino-6-oxopimelate conversion to 2,3,4,5-Tetrahydrodipicolinate (spontaneous)
   L-2-Amino-6-oxopimelate => Water + proton + 2,3,4,5-Tetrahydrodipicolinate  (cytoplasm)

2. tetrahydrodipicolinate succinylase, EC 2.3.1.117
   Water + Succinyl-CoA + 2,3,4,5-Tetrahydrodipicolinate => Coenzyme A + N-Succinyl-2-L-amino-6-oxoheptanedioate  (cytoplasm)
   Genes: C7A17_RS19370

3. glutarate-semialdehyde:NAD+ oxidoreductase, EC 1.2.1.20
   Water + Nicotinamide adenine dinucleotide + 5-Oxopentanoate <=> Glutarate + 2 proton + Nicotinamide adenine dinucleotide - reduced  (cytoplasm)
   Genes: C7A17_RS08910

4. succinyl-diaminopimelate desuccinylase, EC 3.5.1.18
   Water + N-Succinyl-LL-2,6-diaminoheptanedioate => LL-2,6-Diaminoheptanedioate + Succinate  (cytoplasm)
   Genes: C7A17_RS19340

5. diaminopimelate epimerase, EC 5.1.1.7
   LL-2,6-Diaminoheptanedioate <=> meso-2,6-Diaminoheptanedioate  (cytoplasm)
   Genes: C7A17_RS08680

6. diaminopimelate decarboxylase, EC 4.1.1.20
   meso-2,6-Diaminoheptanedioate + proton => Carbon dioxide + L-lysine  (cytoplasm)
   Genes: C7A17_RS08675

7. lysine decarboxylase, EC 4.1.1.18
   proton + L-lysine => 1,5-Diaminopentane + Carbon dioxide  (cytoplasm)
   Genes: C7A17_RS24115

Genes: C7A17_RS08675, C7A17_RS08680, C7A17_RS24115, C7A17_RS08910, C7A17_RS19340, C7A17_RS19370